MapMan bin: Cellular respiration > oxidative phosphorylation > ATP synthase complex > membrane MF0 subcomplex > subunit ATP6
Species: Cenchrus purpureus
Database: MapMan bin assignment (PLAZA 5.0)
Identifier: 2.4.6.1.7
Parent bin: Cellular respiration > oxidative phosphorylation > ATP synthase complex > membrane MF0 subcomplex

Genes assigned to this bin (1):
- GWHGAORA008007
